A KEGG organism pathway
Organism: Notechis scutatus (mainland tiger snake) (Eukaryotes > Animals > Reptiles > Squamata)
The steps and any description are KEGG's general ones. This genome's genes are matched to them by orthology.

## Reaction sequence 1
1. Dolichyl phosphate D-mannose + [Protein]-L-serine => (Man)1 (Ser/Thr)1. Dolichyl phosphate D-mannose + [Protein]-L-serine <=> Dolichyl phosphate + G13027 (R07620, EC 2.4.1.109). Catalysed by dolichyl-phosphate-mannose-protein mannosyltransferase: POMT2 (113410020), POMT1 (113424134).
2. (Man)1 (Ser/Thr)1 => (GlcNAc)1 (Man)1 (Ser/Thr)1. UDP-N-acetyl-D-glucosamine + G13027 <=> UDP + G13087 (R11407, EC 2.4.1.312). Catalysed by protein O-mannose beta-1,4-N-acetylglucosaminyltransferase: POMGNT2 (113423203).
3. (GlcNAc)1 (Man)1 (Ser/Thr)1 => O-mannose core M3. G13087 + UDP-N-acetyl-D-galactosamine <=> O-mannose core M3 + UDP (R12292, EC 2.4.1.313). Catalysed by beta-1,3-N-acetylgalactosaminyltransferase 2: B3GALNT2 (113413222).
4. O-mannose core M3 => Phospho-core M3. O-mannose core M3 + ATP <=> Phospho-core M3 + ADP (R12293, EC 2.7.1.183). Catalysed by glycoprotein-mannosyl O6-kinase: 113428985, 113428986.
5. New starting compound: CTP + D-Ribitol 5-phosphate => CDP-ribitol. CTP + D-Ribitol 5-phosphate <=> Diphosphate + CDP-ribitol (R02921, EC 2.7.7.40). Catalysed by D-ribitol-5-phosphate cytidylyltransferase: CRPPA (113418900).
6. CDP-ribitol + Phospho-core M3 => (GalNAc)1 (GlcNAc)1 (Man)1 (Rib-ol)1 (P)2 (Ser/Thr)1. Phospho-core M3 + CDP-ribitol <=> G13093 + CMP (R12294, EC 2.7.8.-). Catalysed by fukutin: FKTN (113420601).
7. (GalNAc)1 (GlcNAc)1 (Man)1 (Rib-ol)1 (P)2 (Ser/Thr)1 => (GalNAc)1 (GlcNAc)1 (Man)1 (Rib-ol)2 (P)3 (Ser/Thr)1. G13093 + CDP-ribitol <=> G13094 + CMP (R12295, EC 2.7.8.-). Catalysed by fukutin-related protein: FKRP (113425798).
8. (GalNAc)1 (GlcNAc)1 (Man)1 (Rib-ol)2 (P)3 (Ser/Thr)1 => (GalNAc)1 (GlcNAc)1 (Man)1 (Rib-ol)2 (Xyl)1 (P)3 (Ser/Thr)1. UDP-D-xylose + G13094 <=> UDP + G13095 (R12244, EC 2.4.2.61). Catalysed by alpha-dystroglycan beta1,4-xylosyltransferase: RXYLT1 (113412287).
9. (GalNAc)1 (GlcNAc)1 (Man)1 (Rib-ol)2 (Xyl)1 (P)3 (Ser/Thr)1 => (GalNAc)1 (GlcA)1 (GlcNAc)1 (Man)1 (Rib-ol)2 (Xyl)1 (P)3 (Ser/Thr)1. G13095 + UDP-D-glucuronate <=> G13096 + UDP (R12296, EC 2.4.1.-). Catalysed by beta-1,4-glucuronyltransferase 1: B4GAT1 (113425437).
10. (GalNAc)1 (GlcA)1 (GlcNAc)1 (Man)1 (Rib-ol)2 (Xyl)1 (P)3 (Ser/Thr)1 => (GalNAc)1 (GlcA)1 (GlcNAc)1 (Man)1 (Rib-ol)2 (Xyl)2 (P)3 (Ser/Thr)1. G13096 + UDP-D-xylose <=> G13097 + UDP (R12297, EC 2.4.2.-). Catalysed by glycosyltransferase-like protein LARGE: LARGE2 (113414364), LARGE1 (113432776).
11. (GalNAc)1 (GlcA)1 (GlcNAc)1 (Man)1 (Rib-ol)2 (Xyl)2 (P)3 (Ser/Thr)1 => (GalNAc)1 (GlcA)2 (GlcNAc)1 (Man)1 (Rib-ol)2 (Xyl)2 (P)3 (Ser/Thr)1. G13097 + UDP-D-glucuronate <=> G13098 + UDP (R12298, EC 2.4.1.-). Catalysed by glycosyltransferase-like protein LARGE: LARGE2, LARGE1.

## Further reactions
* (Man)1 (Ser/Thr)1 => (GlcNAc)1 (Man)1 (Ser/Thr)1. UDP-N-acetyl-D-glucosamine + G13027 <=> UDP + G13026 (R07619, EC 2.4.1.-). Catalysed by beta-1,2-N-acetylglucosaminyltransferase: POMGNT1 (113410980).
* (GlcNAc)1 (Man)1 (Ser/Thr)1 => (GlcNAc)2 (Man)1 (Ser/Thr)1. UDP-N-acetyl-D-glucosamine + G13026 <=> UDP + G13028 (R07621, EC 2.4.1.-). Catalysed by mannosyl alpha-1,6-glycoprotein beta-1,6-N-acetyl-glucosaminyltransferase, isozyme B: MGAT5B (113412113).

## Other genes on the map
* B3GAT1 (113419327): galactosylgalactosylxylosylprotein 3-beta-glucuronosyltransferase 1 [K00735; EC 2.4.1.135]
* 113421487: galactosylgalactosylxylosylprotein 3-beta-glucuronosyltransferase 1-like [K00735; EC 2.4.1.135]
* ST3GAL3 (113410938): CMP-N-acetylneuraminate-beta-1,4-galactoside alpha-2,3-sialyltransferase isoform X1 [K00781; EC 2.4.3.6]
* FUT9 (113411458): LOW QUALITY PROTEIN: alpha-(1,3)-fucosyltransferase 9 [K03663; EC 2.4.1.152]
* 113419257: alpha-(1,3)-fucosyltransferase 9-like [K03663; EC 2.4.1.152]
* FUT4 (113429508): galactoside alpha-1,3-fucosyltransferase 4 [K07632; EC 2.4.1.-]
* B4GALT1 (113415476): beta-1,4-galactosyltransferase 1 [K07966; EC 2.4.1.22, 2.4.1.90, 2.4.1.38, 2.4.1.-]
* B4GALT2 (113410943): beta-1,4-galactosyltransferase 2 isoform X1 [K07967; EC 2.4.1.22, 2.4.1.90, 2.4.1.38, 2.4.1.-]
* 113419879: beta-1,4-galactosyltransferase 3-like [K07968; EC 2.4.1.90, 2.4.1.38, 2.4.1.-]
* 113421480: beta-1,4-galactosyltransferase 3-like [K07968; EC 2.4.1.90, 2.4.1.38, 2.4.1.-]
* B4GALT3 (113427708): beta-1,4-galactosyltransferase 3 [K07968; EC 2.4.1.90, 2.4.1.38, 2.4.1.-]
* CHST10 (113411637): carbohydrate 3-sulfotransferase 10 [K09674; EC 2.8.2.-]
* B3GAT2 (113410596): galactosylgalactosylxylosylprotein 3-beta-glucuronosyltransferase 2 [K10157; EC 2.4.1.135]

The pathway described above: Mannose type O-glycan biosynthesis - Notechis scutatus (mainland tiger snake)
KEGG pathway nss00515
Class: Metabolism > Glycan biosynthesis and metabolism

Biosynthesis of mammalian O-mannosyl glycans is initiated by the transfer of mannose from mannose-P-Dol to serine or threonine residue, followed by extensions with N-acetylglucosamine (GlcNAc) and galactose (Gal) to generate core M1, M2 and M3 glycans. Core M1 and M2 glycans can then be further attached by fucose residues, sialic acid terminals and sulfatded glucuroinc acid terminals. Core M3 glycan is involved in the synthesis of alpha-dystroglycan, a heavily glycosylated protein found in muscle and brain tissues. Core M3 glycan contains a tandem repeat of ribitol 5-phosphate (Rbo5P) and -alpha3-GlcA-beta3-Xyl- repeating structures. Defects of genes encoding core glycans and modified core M3 glycans are associated with various congenital diseases, such as muscular dystrophies caused by reduced O-mannosylation of alpha-dystroglycan in skeletal muscles.

## Modules complete in this genome
* O-glycan biosynthesis, mannose type (core M3) (M00872)
